Organism: Methylomarinovum caldicuralii IT-9, genome GCF_033126985.1 (Gammaproteobacteria); 33 of 33 orthologous groups of one pathway present.

- RplA, Ribosomal protein L1 (COG0081): MCIT9_RS00600 (WP_317705520.1, 231 aa)
- RplB, Ribosomal protein L2 (COG0090): MCIT9_RS00535 (WP_317705510.1, 274 aa)
- RplC, Ribosomal protein L3 (COG0087): MCIT9_RS00550 (WP_317705513.1, 215 aa)
- RplD, Ribosomal protein L4 (COG0088): MCIT9_RS00545 (WP_317705512.1, 207 aa)
- RplE, Ribosomal protein L5 (COG0094): MCIT9_RS00490 (WP_317705504.1, 181 aa)
- RplF, Ribosomal protein L6P/L9E (COG0097): MCIT9_RS00475 (WP_317705501.1, 177 aa)
- RplI, Ribosomal protein L9 (COG0359): MCIT9_RS01455 (WP_317705660.1, 149 aa)
- RplJ, Ribosomal protein L10 (COG0244): MCIT9_RS00595 (WP_317705519.1, 175 aa)
- RplK, Ribosomal protein L11 (COG0080): MCIT9_RS00605 (WP_317705521.1, 143 aa)
- RplL, Ribosomal protein L7/L12 (COG0222): MCIT9_RS00590 (WP_286294075.1, 126 aa)
- RplM, Ribosomal protein L13 (COG0102): MCIT9_RS05650 (WP_317706432.1, 142 aa)
- RplN, Ribosomal protein L14 (COG0093): MCIT9_RS00500 (WP_286291000.1, 122 aa)
- RplO, Ribosomal protein L15 (COG0200): MCIT9_RS00455 (WP_317705498.1, 145 aa)
- RplP, Ribosomal protein L16/L10AE (COG0197): MCIT9_RS00515 (WP_286290995.1, 137 aa)
- RplQ, Ribosomal protein L17 (COG0203): MCIT9_RS00420 (WP_317705494.1, 126 aa)
- RplR, Ribosomal protein L18 (COG0256): MCIT9_RS00470 (WP_317705500.1, 117 aa)
- RplS, Ribosomal protein L19 (COG0335): MCIT9_RS09865 (WP_286292780.1, 118 aa)
- RplT, Ribosomal protein L20 (COG0292): MCIT9_RS11865 (WP_317705089.1, 117 aa)
- RplU, Ribosomal protein L21 (COG0261): MCIT9_RS03485 (WP_317706030.1, 102 aa)
- RplV, Ribosomal protein L22 (COG0091): MCIT9_RS00525 (WP_317705509.1, 111 aa)
- RplW, Ribosomal protein L23 (COG0089): MCIT9_RS00540 (WP_317705511.1, 97 aa)
- RplX, Ribosomal protein L24 (COG0198): MCIT9_RS00495 (WP_317705505.1, 105 aa)
- RplY, Ribosomal protein L25 (general stress protein Ctc) (COG1825): MCIT9_RS00650 (WP_317705525.1, 209 aa)
- RpmA, Ribosomal protein L27 (COG0211): MCIT9_RS03480 (WP_286293456.1, 85 aa)
- RpmB, Ribosomal protein L28 (COG0227): MCIT9_RS05000 (WP_317706310.1, 78 aa)
- RpmC, Ribosomal protein L29 (COG0255): MCIT9_RS00510 (WP_317705507.1, 65 aa)
- RpmD, Ribosomal protein L30/L7E (COG1841): MCIT9_RS00460 (WP_286291012.1, 62 aa)
- RpmE, Ribosomal protein L31 (COG0254): MCIT9_RS10920 (WP_317704917.1, 67 aa)
- RpmF, Ribosomal protein L32 (COG0333): MCIT9_RS09690 (WP_317704687.1, 65 aa)
- RpmG, Ribosomal protein L33 (COG0267): MCIT9_RS04995 (WP_317706309.1, 51 aa)
- RpmH, Ribosomal protein L34 (COG0230): MCIT9_RS13630 (WP_286292576.1, 44 aa)
- RpmI, Ribosomal protein L35 (COG0291): MCIT9_RS11870 (WP_317705090.1, 65 aa)
- RpmJ, Ribosomal protein L36 (COG0257): MCIT9_RS00445 (WP_286291016.1, 37 aa)

Pathway or system: Ribosome 50S subunit.
